A KEGG organism pathway
Organism: Glossina fuscipes (tsetse fly) (Eukaryotes > Animals > Insects > Diptera)
Projected from a reference pathway through KEGG orthologs, so not all of it need apply to this organism.

Reactions
  1D-myo-Inositol 3-phosphate => myo-Inositol. 1D-myo-Inositol 3-phosphate + H2O <=> myo-Inositol + Orthophosphate (R01187, EC 3.1.3.25). Catalysed by myo-inositol-1(or 4)-monophosphatase: 119631434.
  myo-Inositol + CDP-diacylglycerol => 1-Phosphatidyl-D-myo-inositol. CDP-diacylglycerol + myo-Inositol <=> CMP + 1-Phosphatidyl-D-myo-inositol (R01802, EC 2.7.8.11). Catalysed by CDP-diacylglycerol--inositol 3-phosphatidyltransferase: Pis (119638653).
  1-Phosphatidyl-D-myo-inositol => 1,2-Diacyl-sn-glycerol + Inositol 1-phosphate. 1-Phosphatidyl-D-myo-inositol + H2O <=> Inositol 1-phosphate + 1,2-Diacyl-sn-glycerol (R03332, EC 3.1.4.11). Catalysed by phosphatidylinositol phospholipase C, gamma-1: sl (119632489); phosphatidylinositol phospholipase C, beta: Plc21C (119632832), norpA (119644554).
  Inositol 1-phosphate => myo-Inositol. Inositol 1-phosphate + H2O <=> myo-Inositol + Orthophosphate (R01185, EC 3.1.3.25). Catalysed by myo-inositol-1(or 4)-monophosphatase: 119631434.
  1,2-Diacyl-sn-glycerol => Phosphatidate. ATP + 1,2-Diacyl-sn-glycerol <=> ADP + Phosphatidate (R02240, EC 2.7.1.107). Catalysed by diacylglycerol kinase (ATP): rdgA (119637282), 119638464, Dgk (119641142), Dgkepsilon (119642215), 119642567.
  Phosphatidate => CDP-diacylglycerol. CTP + Phosphatidate <=> Diphosphate + CDP-diacylglycerol (R01799, EC 2.7.7.41). Catalysed by phosphatidate cytidylyltransferase: Cds (119631305).
  1-Phosphatidyl-D-myo-inositol => 1-Phosphatidyl-1D-myo-inositol 4-phosphate. ATP + 1-Phosphatidyl-D-myo-inositol <=> ADP + 1-Phosphatidyl-1D-myo-inositol 4-phosphate (R03361, EC 2.7.1.67). Catalysed by phosphatidylinositol 4-kinase A: Pi4KIIIalpha (119637085); phosphatidylinositol 4-kinase type 2: Pi4KIIalpha (119639355).
  1-Phosphatidyl-1D-myo-inositol 4-phosphate => 1-Phosphatidyl-D-myo-inositol 4,5-bisphosphate. ATP + 1-Phosphatidyl-1D-myo-inositol 4-phosphate <=> ADP + 1-Phosphatidyl-D-myo-inositol 4,5-bisphosphate (R03469, EC 2.7.1.68). Catalysed by 1-phosphatidylinositol-4-phosphate 5-kinase: PIP5K59B (119635673), sktl (119636135), PIP4K (119643799).
  1-Phosphatidyl-D-myo-inositol 4,5-bisphosphate => D-myo-Inositol 1,4,5-trisphosphate + 1,2-Diacyl-sn-glycerol. 1-Phosphatidyl-D-myo-inositol 4,5-bisphosphate + H2O <=> D-myo-Inositol 1,4,5-trisphosphate + 1,2-Diacyl-sn-glycerol (R03435, EC 3.1.4.11). Catalysed by phosphatidylinositol phospholipase C, gamma-1: sl; phosphatidylinositol phospholipase C, beta: Plc21C, norpA.
  D-myo-Inositol 1,4,5-trisphosphate => 1D-myo-Inositol 1,4-bisphosphate. D-myo-Inositol 1,4,5-trisphosphate + H2O <=> 1D-myo-Inositol 1,4-bisphosphate + Orthophosphate (R03394, EC 3.1.3.56). Catalysed by inositol polyphosphate 5-phosphatase INPP5A: 5PtaseI (119634953).
  1D-myo-Inositol 1,4-bisphosphate => myo-Inositol 4-phosphate. 1D-myo-Inositol 1,3,4-trisphosphate + H2O <=> D-myo-Inositol 3,4-bisphosphate + Orthophosphate (R03427, EC 3.1.3.57). Catalysed by inositol polyphosphate 1-phosphatase: Ipp (119638781).
  myo-Inositol 4-phosphate => myo-Inositol. myo-Inositol 4-phosphate + H2O <=> myo-Inositol + Orthophosphate (R01186, EC 3.1.3.25). Catalysed by myo-inositol-1(or 4)-monophosphatase: 119631434.
  D-myo-Inositol 1,4,5-trisphosphate => 1D-myo-Inositol 1,3,4,5-tetrakisphosphate. ATP + D-myo-Inositol 1,4,5-trisphosphate <=> ADP + 1D-myo-Inositol 1,3,4,5-tetrakisphosphate (R03433, EC 2.7.1.127). Catalysed by 1D-myo-inositol-triphosphate 3-kinase: IP3K1 (119633400), 119639979.
  1D-myo-Inositol 1,3,4,5-tetrakisphosphate => 1D-myo-Inositol 1,3,4-trisphosphate. 1D-myo-Inositol 1,3,4,5-tetrakisphosphate + H2O <=> 1D-myo-Inositol 1,3,4-trisphosphate + Orthophosphate (R03430, EC 3.1.3.56). Catalysed by inositol polyphosphate 5-phosphatase INPP5A: 5PtaseI.
  1D-myo-Inositol 1,3,4-trisphosphate => D-myo-Inositol 3,4-bisphosphate. 1D-myo-Inositol 1,4-bisphosphate + H2O <=> myo-Inositol 4-phosphate + Orthophosphate (R03393, EC 3.1.3.57). Catalysed by inositol polyphosphate 1-phosphatase: Ipp.
  1D-myo-Inositol 1,3,4,6-tetrakisphosphate => 1D-myo-Inositol 1,3,4,5,6-pentakisphosphate. ATP + 1D-myo-Inositol 1,3,4,6-tetrakisphosphate <=> ADP + 1D-myo-Inositol 1,3,4,5,6-pentakisphosphate (R03478, EC 2.7.1.140). Catalysed by inositol-polyphosphate multikinase: Ipk2 (119637405).
  1D-myo-Inositol 1,3,4,5,6-pentakisphosphate => Phytic acid. Phytic acid + ADP <=> 1D-myo-Inositol 1,3,4,5,6-pentakisphosphate + ATP (R05202, EC 2.7.1.158). Catalysed by inositol-pentakisphosphate 2-kinase: Ipk1 (119636583).
  Phytic acid => 1-Diphosinositol pentakisphosphate. ATP + Phytic acid <=> ADP + 1-Diphosinositol pentakisphosphate (R05799, EC 2.7.4.24). Catalysed by inositol-hexakisphosphate/diphosphoinositol-pentakisphosphate 1-kinase: l(1)G0196 (119637503).
  1-Diphosinositol pentakisphosphate => 1D-myo-Inositol 1,5-bis(diphosphate) 2,3,4,6-tetrakisphosphate. ATP + 1-Diphosinositol pentakisphosphate <=> ADP + 1D-myo-Inositol 1,5-bis(diphosphate) 2,3,4,6-tetrakisphosphate (R10548, EC 2.7.4.21). Catalysed by inositol-hexakisphosphate 5-kinase: Ip6k (119636665).
  Phytic acid => 5-PP-InsP5. ATP + Phytic acid <=> ADP + 5-PP-InsP5 (R09087, EC 2.7.4.21). Catalysed by inositol-hexakisphosphate 5-kinase: Ip6k.
  5-PP-InsP5 => 1D-myo-Inositol 1,5-bis(diphosphate) 2,3,4,6-tetrakisphosphate. ATP + 5-PP-InsP5 <=> ADP + 1D-myo-Inositol 1,5-bis(diphosphate) 2,3,4,6-tetrakisphosphate (R08964, EC 2.7.4.24). Catalysed by inositol-hexakisphosphate/diphosphoinositol-pentakisphosphate 1-kinase: l(1)G0196.
  1D-myo-Inositol 1,3,4-trisphosphate => D-myo-Inositol 1,3-bisphosphate. 1D-myo-Inositol 1,3,4-trisphosphate + H2O <=> D-myo-Inositol 1,3-bisphosphate + Orthophosphate (R10950, EC 3.1.3.66). Catalysed by inositol polyphosphate-4-phosphatase: 119637801.
  1D-myo-Inositol 1,3,4,5-tetrakisphosphate => 1D-myo-Inositol 1,3,4,5,6-pentakisphosphate. ATP + 1D-myo-Inositol 1,3,4,5-tetrakisphosphate <=> ADP + 1D-myo-Inositol 1,3,4,5,6-pentakisphosphate (R10953, EC 2.7.1.151). Catalysed by inositol-polyphosphate multikinase: Ipk2.
  D-myo-Inositol 1,4,5-trisphosphate => 1D-myo-Inositol 1,4,5,6-tetrakisphosphate. ATP + D-myo-Inositol 1,4,5-trisphosphate <=> ADP + 1D-myo-Inositol 1,4,5,6-tetrakisphosphate (R05800, EC 2.7.1.151). Catalysed by inositol-polyphosphate multikinase: Ipk2.
  1D-myo-Inositol 1,4,5,6-tetrakisphosphate => 1D-myo-Inositol 1,3,4,5,6-pentakisphosphate. ATP + 1D-myo-Inositol 1,4,5,6-tetrakisphosphate <=> ADP + 1D-myo-Inositol 1,3,4,5,6-pentakisphosphate (R05801, EC 2.7.1.151). Catalysed by inositol-polyphosphate multikinase: Ipk2.
  1-Phosphatidyl-D-myo-inositol 4,5-bisphosphate => 1-Phosphatidyl-1D-myo-inositol 4-phosphate. 1-Phosphatidyl-D-myo-inositol 4,5-bisphosphate + H2O <=> 1-Phosphatidyl-1D-myo-inositol 4-phosphate + Orthophosphate (R04404, EC 3.1.3.36). Catalysed by inositol polyphosphate 5-phosphatase INPP5B/F: Ocrl (119642382); inositol polyphosphate 5-phosphatase INPP5E: INPP5E (119631444); synaptojanin: Synj (119633334).
  1-Phosphatidyl-1D-myo-inositol 4-phosphate => 1-Phosphatidyl-1D-myo-inositol 3,4-bisphosphate. ATP + 1-Phosphatidyl-1D-myo-inositol 4-phosphate <=> ADP + 1-Phosphatidyl-1D-myo-inositol 3,4-bisphosphate (R05795, EC 2.7.1.154). Catalysed by phosphatidylinositol-4-phosphate 3-kinase: Pi3K68D (119632713); phosphoinositide-3-kinase regulatory subunit alpha/beta/delta: Pi3K21B (119633187).
  1-Phosphatidyl-1D-myo-inositol 3,4-bisphosphate => 1-Phosphatidyl-1D-myo-inositol 3-phosphate. D-myo-Inositol 3,4-bisphosphate + H2O <=> 1D-myo-Inositol 3-phosphate + Orthophosphate (R04372, EC 3.1.3.66). Catalysed by inositol polyphosphate-4-phosphatase: 119637801.
  1-Phosphatidyl-D-myo-inositol => 1-Phosphatidyl-1D-myo-inositol 3-phosphate. ATP + 1-Phosphatidyl-D-myo-inositol <=> ADP + 1-Phosphatidyl-1D-myo-inositol 3-phosphate (R03362, EC 2.7.1.137, 2.7.1.154). Catalysed by phosphatidylinositol 3-kinase: Pi3K59F (119636667); phosphatidylinositol-4-phosphate 3-kinase: Pi3K68D; phosphoinositide-3-kinase regulatory subunit alpha/beta/delta: Pi3K21B.
  1-Phosphatidyl-1D-myo-inositol 3-phosphate => 1-Phosphatidyl-1D-myo-inositol 3,5-bisphosphate. ATP + 1-Phosphatidyl-1D-myo-inositol 3-phosphate <=> ADP + 1-Phosphatidyl-1D-myo-inositol 3,5-bisphosphate (R05802, EC 2.7.1.150). Catalysed by 1-phosphatidylinositol-3-phosphate 5-kinase: fab1 (119638731).
  1-Phosphatidyl-1D-myo-inositol 3,5-bisphosphate => 1-Phosphatidyl-1D-myo-inositol 5-phosphate. 1-Phosphatidyl-1D-myo-inositol 3,5-bisphosphate + H2O <=> 1-Phosphatidyl-1D-myo-inositol 5-phosphate + Orthophosphate (R10928, EC 3.1.3.95). Catalysed by myotubularin-related protein 1/2: mtm (119642320); myotubularin-related protein 3/4: 119645180; myotubularin-related protein 6/7/8: Mtmr6 (119635666); myotubularin-related protein 14: EDTP (119640970).
  1-Phosphatidyl-D-myo-inositol 4,5-bisphosphate => Phosphatidylinositol-3,4,5-trisphosphate. ATP + 1-Phosphatidyl-D-myo-inositol 4,5-bisphosphate <=> ADP + Phosphatidylinositol-3,4,5-trisphosphate (R04545, EC 2.7.1.153). Catalysed by phosphatidylinositol-4,5-bisphosphate 3-kinase catalytic subunit alpha/beta/delta: Pi3K92E (119638878); phosphoinositide-3-kinase regulatory subunit alpha/beta/delta: Pi3K21B.
  1-Phosphatidyl-D-myo-inositol 4,5-bisphosphate => 1-Phosphatidyl-1D-myo-inositol 5-phosphate. 1-Phosphatidyl-D-myo-inositol 4,5-bisphosphate + H2O <=> 1-Phosphatidyl-1D-myo-inositol 5-phosphate + Orthophosphate (R08981, EC 3.1.3.78). Catalysed by phosphatidylinositol-4,5-bisphosphate 4-phosphatase: 119631391.
  Phosphatidylinositol-3,4,5-trisphosphate => 1-Phosphatidyl-1D-myo-inositol 3,4-bisphosphate. Phosphatidylinositol-3,4,5-trisphosphate + H2O <=> 1-Phosphatidyl-1D-myo-inositol 3,4-bisphosphate + Orthophosphate (R09827, EC 3.1.3.36). Catalysed by inositol polyphosphate 5-phosphatase INPP5B/F: Ocrl; inositol polyphosphate 5-phosphatase INPP5E: INPP5E; synaptojanin: Synj.
  1-Phosphatidyl-1D-myo-inositol 4-phosphate => 1,2-Diacyl-sn-glycerol + 1D-myo-Inositol 1,4-bisphosphate. 1-Phosphatidyl-1D-myo-inositol 4-phosphate + H2O <=> 1D-myo-Inositol 1,4-bisphosphate + 1,2-Diacyl-sn-glycerol (R10952, EC 3.1.4.11). Catalysed by phosphatidylinositol phospholipase C, gamma-1: sl; phosphatidylinositol phospholipase C, beta: Plc21C, norpA.
  1-Phosphatidyl-1D-myo-inositol 4-phosphate => 1-Phosphatidyl-D-myo-inositol. 1-Phosphatidyl-1D-myo-inositol 4-phosphate + H2O <=> 1-Phosphatidyl-D-myo-inositol + Orthophosphate (R11680, EC 3.1.3.-). Catalysed by phosphatidylinositol 4-phosphatase: Sac1 (119637450); phosphatidylinositol 4-phosphatase: sp3 (119640121).
  1-Phosphatidyl-D-myo-inositol => 1-Phosphatidyl-1D-myo-inositol 5-phosphate. ATP + 1-Phosphatidyl-D-myo-inositol <=> ADP + 1-Phosphatidyl-1D-myo-inositol 5-phosphate (R10951, EC 2.7.1.150). Catalysed by 1-phosphatidylinositol-3-phosphate 5-kinase: fab1.

Other genes on the map
  119637398: putative inositol monophosphatase 3 [K15759; EC 3.1.3.7]
  Itpr (119642635): inositol 1,4,5-trisphosphate receptor isoform X1 [K04958]
  Pkc53E (119642219): protein kinase C, brain isozyme isoform X1 [K02677; EC 2.7.11.13]

Name of this pathway: Phosphatidylinositol signaling system - Glossina fuscipes (tsetse fly)
KEGG pathway gfs04070
Class: Environmental Information Processing > Signal transduction
